# Lipopolysaccharide biosynthesis - Marinibacterium anthonyi
KEGG pathway manh00540
Organism: Marinibacterium anthonyi (Prokaryotes > Bacteria > Alphaproteobacteria > Marinibacterium)
Projected from a reference pathway through KEGG orthologs, so not all of it need apply to this organism.
Class: Metabolism > Glycan biosynthesis and metabolism

Lipopolysaccharide (LPS) is the major component of the outer membrane of Gram-negative bacteria consisting of three domains: a hydrophobic anchor called lipid A, a non-repeating core oligosaccharide (OS) and a repetitive glycan polymer called O-antigen or O-polysaccharide (O-PS). The enzymes for the biosynthesis of lipid A are well conserved among Gram-negative bacterial species. The core OS connecting lipid A with O-antigen is divided into inner and outer parts. Five core types, K-12 and R1-R4, are identified in Escherichia coli, with the common inner part composed of Kdo (ketodeoxyoctulosonic acid) and Hep (heptose) residues and the outer part made of various sugar residues. O-antigen is the most variable part used for serotyping of pathogenic Escherichia coli, where about 170 types are known. All three domains are involved in toxicity, pathogenicity, antimicrobial resistance and other activities.

## KDO2-lipid A biosynthesis, Raetz pathway, LpxL-LpxM type (module M00060, partly present)
1) UDP-N-acetyl-alpha-D-glucosamine => UDP-3-O-(3-hydroxytetradecanoyl)-N-acetylglucosamine. (3R)-3-Hydroxytetradecanoyl-[acyl-carrier protein] + UDP-N-acetyl-alpha-D-glucosamine <=> Acyl-carrier protein + UDP-3-O-(3-hydroxytetradecanoyl)-N-acetylglucosamine (R04567, EC 2.3.1.129). Catalysed by UDP-N-acetylglucosamine acyltransferase: lpxA (LA6_002832).
2) UDP-3-O-(3-hydroxytetradecanoyl)-N-acetylglucosamine => UDP-3-O-(3-hydroxytetradecanoyl)-D-glucosamine. UDP-3-O-(3-hydroxytetradecanoyl)-N-acetylglucosamine + H2O <=> UDP-3-O-(3-hydroxytetradecanoyl)-D-glucosamine + Acetate (R04587, EC 3.5.1.108). Catalysed by UDP-3-O-[3-hydroxymyristoyl] N-acetylglucosamine deacetylase: lpxC (LA6_003624).
3) UDP-3-O-(3-hydroxytetradecanoyl)-D-glucosamine => UDP-2,3-bis(3-hydroxytetradecanoyl)glucosamine. UDP-3-O-(3-hydroxytetradecanoyl)-D-glucosamine + (3R)-3-Hydroxytetradecanoyl-[acyl-carrier protein] <=> UDP-2,3-bis(3-hydroxytetradecanoyl)glucosamine + Acyl-carrier protein (R04550, EC 2.3.1.191). Catalysed by UDP-3-O-[3-hydroxymyristoyl] glucosamine N-acyltransferase: lpxD (LA6_002389).
4) UDP-2,3-bis(3-hydroxytetradecanoyl)glucosamine => Lipid X. UDP-2,3-bis(3-hydroxytetradecanoyl)glucosamine + H2O <=> UMP + Lipid X (R04549, EC 3.6.1.54). Catalysed by UDP-2,3-diacylglucosamine hydrolase: LA6_002831.
5) UDP-2,3-bis(3-hydroxytetradecanoyl)glucosamine + Lipid X => Lipid A disaccharide. UDP-2,3-bis(3-hydroxytetradecanoyl)glucosamine + Lipid X <=> UDP + Lipid A disaccharide (R04606, EC 2.4.1.182). Catalysed by lipid-A-disaccharide synthase: lpxB (LA6_002830).
6) Lipid A disaccharide => 2,3,2'3'-Tetrakis(3-hydroxytetradecanoyl)-D-glucosaminyl-1,6-beta-D-glucosamine 1,4'-bisphosphate. ATP + Lipid A disaccharide <=> ADP + 2,3,2'3'-Tetrakis(3-hydroxytetradecanoyl)-D-glucosaminyl-1,6-beta-D-glucosamine 1,4'-bisphosphate (R04657, EC 2.7.1.130). Catalysed by tetraacyldisaccharide 4'-kinase: lpxK (LA6_000278).
7) 2,3,2'3'-Tetrakis(3-hydroxytetradecanoyl)-D-glucosaminyl-1,6-beta-D-glucosamine 1,4'-bisphosphate => 3-Deoxy-D-manno-octulosonyl-lipid IV(A). 2,3,2'3'-Tetrakis(3-hydroxytetradecanoyl)-D-glucosaminyl-1,6-beta-D-glucosamine 1,4'-bisphosphate + CMP-3-deoxy-D-manno-octulosonate <=> 3-Deoxy-D-manno-octulosonyl-lipid IV(A) + CMP (R04658, EC 2.4.99.12). Catalysed by 3-deoxy-D-manno-octulosonic-acid transferase: waaA_1 (LA6_000279), waaA_2 (LA6_003578).
8) 3-Deoxy-D-manno-octulosonyl-lipid IV(A) => KDO2-lipid IVA. 3-Deoxy-D-manno-octulosonyl-lipid IV(A) + CMP-3-deoxy-D-manno-octulosonate <=> KDO2-lipid IVA + CMP (R05074, EC 2.4.99.13). Catalysed by 3-deoxy-D-manno-octulosonic-acid transferase: waaA_1, waaA_2.
9) KDO2-lipid IVA => Lauroyl-KDO2-lipid IV(A). Dodecanoyl-[acyl-carrier protein] + KDO2-lipid IVA <=> Lauroyl-KDO2-lipid IV(A) + Acyl-carrier protein (R05146, EC 2.3.1.241). Catalysed by Kdo2-lipid IVA lauroyltransferase/acyltransferase: htrB (LA6_002347).
10) Lauroyl-KDO2-lipid IV(A) => KDO2-lipid A. Reaction R05075. No gene is listed for this step.

## Further reactions
Octadecanoyl-[acyl-carrier protein] + H. pylori KDO2-lipid IVA <=> Stearoyl-KDO2-lipid IVA + Acyl-carrier protein (R12193, EC 2.3.1.-). Catalysed by Kdo2-lipid IVA lauroyltransferase/acyltransferase: htrB.
3-Deoxy-D-manno-octulosonyl-lipid IV(A) + CMP-3-deoxy-D-manno-octulosonate <=> Di[3-deoxy-D-manno-octulosonyl]-lipid IV(A) + CMP (R06285, EC 2.4.99.13). Catalysed by 3-deoxy-D-manno-octulosonic-acid transferase: waaA_1, waaA_2.
